MapMan bin: Chromatin organisation > nucleosome remodeling > SWR1 chromatin remodeling complex > SWR1/NuA4-complexes shared module > component YAF9
Species: Malus domestica
Database: MapMan bin assignment (PLAZA 5.0)
Identifier: 12.4.4.7.2
Parent bin: Chromatin organisation > nucleosome remodeling > SWR1 chromatin remodeling complex > SWR1/NuA4-complexes shared module

Genes assigned to this bin (4):
MD02G1133500, MD02G1133700, MD10G1061200, MD15G1246700
